# Cell wall organisation > pectin > homogalacturonan > biosynthesis > methyltransferase (CGR)

Organism: Tarenaya hassleriana
Source: MapMan bin assignment (PLAZA 5.0)

Genes assigned to this bin (6):
THA.LOC104806042, THA.LOC104798342, THA.LOC104821216, THA.LOC104819274, THA.LOC104799836, THA.LOC104825798

Identifier: 21.3.1.1.3
Parent bin: Cell wall organisation > pectin > homogalacturonan > biosynthesis
